Organism: Brachypodium stacei
Source: PlantRegMap
Method: promoter scan with the factor's binding motif, no further support

Genes with the motif in their promoter (270):
Brast05G020900, Brast01G032800, Brast05G021600, Brast09G075600, Brast07G093800, Brast10G069200, Brast04G053400, Brast10G196100, Brast05G264700, Brast06G185500, Brast02G273300, Brast03G260700, Brast01G331100, Brast03G258200, Brast06G015700, Brast01G407800, Brast03G131900, Brast01G021800, Brast01G093100, Brast01G355200, Brast05G170500, Brast06G228000, Brast05G261900, Brast07G130800, Brast09G197500,
Brast09G118200, Brast03G120300, Brast05G228400, Brast07G045500, Brast06G004800, Brast07G088400, Brast01G038500, Brast05G074300, Brast09G249000, Brast05G051700, Brast09G198300, Brast01G002800, Brast09G144900, Brast02G231800, Brast09G268100, Brast04G062900, Brast01G381600, Brast01G350800, Brast05G060000, Brast01G218000, Brast02G326800, Brast08G063600, Brast07G171400, Brast01G010500, Brast08G189000,
Brast01G207100, Brast05G117300, Brast02G326500, Brast03G271500, Brast09G023000, Brast09G053400, Brast05G070100, Brast01G364300, Brast03G197800, Brast03G204700, Brast03G137000, Brast09G158700, Brast09G018400, Brast07G084500, Brast07G211700, Brast01G320400, Brast10G060900, Brast06G192800, Brast07G209700, Brast07G176700, Brast06G189300, Brast10G051900, Brast02G344500, Brast10G064100, Brast01G184900,
Brast07G171500, Brast04G221000, Brast07G088300, Brast06G008700, Brast01G021200, Brast04G079800, Brast02G044800, Brast07G045900, Brast01G282300, Brast01G249200, Brast07G175600, Brast05G192700, Brast04G168900, Brast09G175600, Brast07G209800, Brast02G245600, Brast02G012200, Brast02G323200, Brast05G036700, Brast02G173800, Brast10G124200, Brast02G344700, Brast09G091000, Brast04G097700, Brast04G146000,
Brast03G139800, Brast06G189900, Brast03G166400, Brast05G277800, Brast03G168600, Brast03G216600, Brast03G236900, Brast08G045100, Brast08G075100, Brast08G127400, Brast09G124500, Brast01G167800, Brast06G119200, Brast01G400300, Brast05G248400, Brast10G031800, Brast07G118800, Brast02G079900, Brast08G024800, Brast04G341800, Brast02G301500, Brast02G340800, Brast07G173400, Brast01G260500, Brast01G173600,
Brast07G175700, Brast05G281100, Brast04G135800, Brast04G254200, Brast10G060700, Brast04G136500, Brast04G053500, Brast03G081200, Brast07G074400, Brast06G068900, Brast07G128500, Brast04G281900, Brast06G157200, Brast04G078000, Brast03G002300, Brast07G032000, Brast08G061700, Brast04G083200, Brast01G242900, Brast06G176200, Brast05G161500, Brast01G196700, Brast05G002500, Brast10G143800, Brast07G240400,
Brast10G171000, Brast09G118300, Brast06G194500, Brast09G265600, Brast10G109500, Brast01G060800, Brast01G323200, Brast03G185200, Brast07G043200, Brast02G293600, Brast08G068500, Brast04G048600, Brast01G023500, Brast09G053900, Brast10G140700, Brast10G089400, Brast08G212200, Brast04G032900, Brast04G330100, Brast05G101000, Brast05G159800, Brast04G107100, Brast04G313700, Brast05G190500, Brast03G004600,
Brast10G170900, Brast02G095300, Brast08G053900, Brast01G258200, Brast08G229600, Brast07G108600, Brast08G143100, Brast04G005100, Brast01G327300, Brast02G352800, Brast02G381100, Brast04G091900, Brast05G226000, Brast07G140600, Brast03G305500, Brast03G007900, Brast01G403500, Brast03G001900, Brast05G158500, Brast10G089500, Brast10G034900, Brast04G160400, Brast07G003000, Brast04G188600, Brast09G050100,
Brast06G078700, Brast10G049200, Brast07G174800, Brast02G218200, Brast04G240300, Brast06G006400, Brast07G017300, Brast01G226600, Brast06G016600, Brast09G041200, Brast04G116100, Brast09G254500, Brast06G245800, Brast04G340900, Brast01G154700, Brast06G017100, Brast09G013600, Brast01G199700, Brast02G265700, Brast06G189700, Brast07G100400, Brast02G305000, Brast10G034100, Brast02G327300, Brast01G352800,
Brast02G160600, Brast04G341400, Brast06G063600, Brast08G018200, Brast04G146500, Brast10G078500, Brast01G348000, Brast03G190900, Brast09G233500, Brast04G264400, Brast09G016600, Brast05G187900, Brast04G287500, Brast03G311600, Brast02G227000, Brast04G014000, Brast05G004300, Brast02G343700, Brast02G281500, Brast03G066400, Brast02G149500, Brast09G089700, Brast02G231000, Brast06G053500, Brast03G140000,
Brast07G083200, Brast10G156400, Brast02G004300, Brast01G032900, Brast06G081000, Brast04G097800, Brast07G121500, Brast06G079600, Brast05G036200, Brast03G118500, Brast06G062800, Brast09G037700, Brast07G079600, Brast03G308100, Brast05G025300, Brast06G137000, Brast01G023100, Brast06G021200, Brast01G307900, Brast01G049400

Regulon: Brast09G226400 targets
